Pathway: Selenocompound metabolism - Paraclostridium sordellii
KEGG pathway psor00450
Organism: Paraclostridium sordellii (Prokaryotes > Bacteria > Clostridia > Paraclostridium)
The steps and any description are KEGG's general ones. This genome's genes are matched to them by orthology.
Only part of this genome's gene assignments is listed here.
Class: Metabolism > Metabolism of other amino acids

## Reactions
  L-Selenocysteine => L-Alanine + Hydrogen selenide. L-Selenocysteine + Reduced acceptor <=> Hydrogen selenide + L-Alanine + Acceptor (R03599, EC 4.4.1.16). Catalysed by cysteine desulfurase / selenocysteine lyase: RSJ16_17585.
  Hydrogen selenide => Selenophosphoric acid. ATP + Hydrogen selenide + H2O <=> AMP + Selenophosphoric acid + Orthophosphate (R03595, EC 2.7.9.3). Catalysed by selenide, water dikinase: RSJ16_03240.
  L-Seryl-tRNA(Sec) + Selenophosphoric acid => L-Selenocysteinyl-tRNA(Sec). L-Seryl-tRNA(Sec) + Selenophosphoric acid <=> L-Selenocysteinyl-tRNA(Sec) + Orthophosphate (R08219, EC 2.9.1.1). Catalysed by L-seryl-tRNA(Ser) seleniumtransferase: RSJ16_03245.
  L-Selenocystathionine => Selenohomocysteine. L-Selenocystathionine + H2O <=> Selenohomocysteine + Ammonia + Pyruvate (R04941, EC 4.4.1.13). Catalysed by cysteine-S-conjugate beta-lyase: RSJ16_04195, RSJ16_10945.
  L-Selenomethionine => Methaneselenol. L-Selenomethionine + H2O <=> Methaneselenol + Ammonia + 2-Oxobutanoate (R04770, EC 4.4.1.11). Catalysed by methionine-gamma-lyase: RSJ16_10460, RSJ16_13810.
  L-Selenomethionine => Selenomethionyl-tRNA(Met). ATP + L-Selenomethionine + tRNA(Met) <=> AMP + Diphosphate + Selenomethionyl-tRNA(Met) (R04773, EC 6.1.1.10). Catalysed by methionyl-tRNA synthetase: RSJ16_01170, RSJ16_08545.
  Selenite => Hydrogen selenide. Hydrogen selenide + 3 NADP+ + 3 H2O <=> Selenite + 3 NADPH + 5 H+ (R03596, EC 1.8.1.9). Catalysed by thioredoxin reductase (NADPH): RSJ16_02515, RSJ16_12790, RSJ16_14110.
  Methylselenic acid => Methaneselenol. 2 NADPH + 2 H+ + Methylselenic acid <=> 2 NADP+ + 2 H2O + Methaneselenol (R09372, EC 1.8.1.9). Catalysed by thioredoxin reductase (NADPH): RSJ16_02515, RSJ16_12790, RSJ16_14110.
